A KEGG organism pathway
Organism: Mycoplasma haemocanis (Prokaryotes > Bacteria > Mycoplasmatota > Mycoplasma)
Derived from the reference map by orthology, which does not show that the pathway is active here.
Only part of this genome's gene assignments is listed here.

Reactions:
  D-Tagatose 6-phosphate <=> D-Tagatose 1,6-bisphosphate. D-Tagatose 6-phosphate + ATP <=> D-Tagatose 1,6-bisphosphate + ADP (R03236, EC 2.7.1.11). Catalysed by 6-phosphofructokinase 1: pfkA (MHC_05475).
  D-Tagatose 6-phosphate <=> D-Tagatose 1,6-bisphosphate. CTP + D-Tagatose 6-phosphate <=> CDP + D-Tagatose 1,6-bisphosphate (R03237, EC 2.7.1.11). Catalysed by 6-phosphofructokinase 1: pfkA.
  D-Tagatose 6-phosphate <=> D-Tagatose 1,6-bisphosphate. UTP + D-Tagatose 6-phosphate <=> UDP + D-Tagatose 1,6-bisphosphate (R03238, EC 2.7.1.11). Catalysed by 6-phosphofructokinase 1: pfkA.
  D-Tagatose 6-phosphate <=> D-Tagatose 1,6-bisphosphate. ITP + D-Tagatose 6-phosphate <=> IDP + D-Tagatose 1,6-bisphosphate (R03239, EC 2.7.1.11). Catalysed by 6-phosphofructokinase 1: pfkA.

The pathway described above: Galactose metabolism - Mycoplasma haemocanis
KEGG pathway mhe00052
Class: Metabolism > Carbohydrate metabolism
